Glycolysis in Phnomibacter ginsenosidimutans SB-02

Genome GCF_009740285.1 (Bacteroidota); 9 of 18 orthologous groups present.

- Pgi, Glucose-6-phosphate isomerase (COG0166; EC 5.3.1.9): GLV81_RS06560 (WP_157477907.1, 543 aa)
- PfkA, 6-phosphofructokinase, ATP- or PPi-dependent (COG0205; EC 2.7.1.11;EC 2.7.1.90): GLV81_RS07230 (WP_157478137.1, 326 aa)
- RbsK, 6-phosphofructokinase, ribokinase family (COG0524; EC 2.7.1.11): GLV81_RS01020 (WP_157476040.1, 307 aa), GLV81_RS01060 (WP_157476052.1, 317 aa), GLV81_RS08470 (WP_157478481.1, 343 aa), GLV81_RS08475 (WP_157478482.1, 341 aa), GLV81_RS09815 (WP_157478705.1, 337 aa), GLV81_RS14135 (WP_157479445.1, 294 aa)
- Fba, Fructose bisphosphate aldolase, class II (COG0191; EC 4.1.2.13): GLV81_RS05880 (WP_197428974.1, 359 aa), GLV81_RS09805 (WP_197428204.1, 278 aa)
- TpiA, Triosephosphate isomerase (COG0149; EC 5.3.1.1): GLV81_RS09045 (WP_157478579.1, 255 aa)
- Pgk, 3-phosphoglycerate kinase (COG0126; EC 2.7.2.3): GLV81_RS05855 (WP_246186275.1, 262 aa), GLV81_RS20035 (WP_246186274.1, 128 aa)
- GpmI, Phosphoglycerate mutase, BPG-independent (COG0696; EC 5.4.2.12): GLV81_RS02325 (WP_157476509.1, 506 aa)
- Eno, Enolase (COG0148; EC 4.2.1.11): GLV81_RS02950 (WP_157476719.1, 429 aa)
- PykF, Pyruvate kinase (COG0469; EC 2.7.1.40): GLV81_RS20120 (WP_281350803.1, 293 aa), GLV81_RS21170 (WP_281350802.1, 209 aa)
Not found in this genome: Glk (COG0837), Hxk (COG5026), OxdD (COG2140), Pfk2 (COG4809), Fba1 (COG3588), FbaB (COG1830), GapA (COG0057), GpmA (COG0588), ApgM (COG3635)
